A KEGG organism pathway
Organism: Halobacterium litoreum (Prokaryotes > Archaea > Methanobacteriota > Halobacterium)
Projected from a reference pathway through KEGG orthologs, so not all of it need apply to this organism.

Reaction sequence 1
1. Pyruvate => (S)-2-Acetolactate. (S)-2-Acetolactate + CO2 <=> 2 Pyruvate (R00226, EC 2.2.1.6). Catalysed by acetolactate synthase I/II/III large subunit: ilvB (LT972_02530); acetolactate synthase I/III small subunit: ilvN (LT972_02525).
2. (S)-2-Acetolactate <=> 3-Hydroxy-3-methyl-2-oxobutanoic acid (R05071, EC 1.1.1.86). Catalysed by ketol-acid reductoisomerase: ilvC (LT972_02520).
3. 3-Hydroxy-3-methyl-2-oxobutanoic acid <=> (R)-2,3-Dihydroxy-3-methylbutanoate. (R)-2,3-Dihydroxy-3-methylbutanoate + NADP+ <=> 3-Hydroxy-3-methyl-2-oxobutanoic acid + NADPH + H+ (R04440, EC 1.1.1.86). Catalysed by ketol-acid reductoisomerase: ilvC.
* Alternative to steps 2-3: (S)-2-Acetolactate => (R)-2,3-Dihydroxy-3-methylbutanoate. (R)-2,3-Dihydroxy-3-methylbutanoate + NADP+ <=> (S)-2-Acetolactate + NADPH + H+ (R04439, EC 1.1.1.86). Catalysed by ketol-acid reductoisomerase: ilvC.
4. (R)-2,3-Dihydroxy-3-methylbutanoate => 3-Methyl-2-oxobutanoic acid. (R)-2,3-Dihydroxy-3-methylbutanoate <=> 3-Methyl-2-oxobutanoic acid + H2O (R04441, EC 4.2.1.9). Catalysed by dihydroxy-acid dehydratase: ilvD (LT972_02810).
5. 3-Methyl-2-oxobutanoic acid => L-Valine. L-Valine + 2-Oxoglutarate <=> 3-Methyl-2-oxobutanoic acid + L-Glutamate (R01214, EC 2.6.1.42). Catalysed by branched-chain amino acid aminotransferase: LT972_00855, LT972_10875.
6. New starting compound: 2-Oxobutanoate => (S)-2-Aceto-2-hydroxybutanoate. Pyruvate + 2-Oxobutanoate <=> (S)-2-Aceto-2-hydroxybutanoate + CO2 (R08648, EC 2.2.1.6). Catalysed by acetolactate synthase I/II/III large subunit: ilvB; acetolactate synthase I/III small subunit: ilvN.
7. (S)-2-Aceto-2-hydroxybutanoate <=> (R)-3-Hydroxy-3-methyl-2-oxopentanoate (R05069, EC 1.1.1.86). Catalysed by ketol-acid reductoisomerase: ilvC.
8. (R)-3-Hydroxy-3-methyl-2-oxopentanoate <=> (R)-2,3-Dihydroxy-3-methylpentanoate. (R)-2,3-Dihydroxy-3-methylpentanoate + NADP+ <=> (R)-3-Hydroxy-3-methyl-2-oxopentanoate + NADPH + H+ (R05068, EC 1.1.1.86). Catalysed by ketol-acid reductoisomerase: ilvC.
9. (R)-2,3-Dihydroxy-3-methylpentanoate => (S)-3-Methyl-2-oxopentanoic acid. (R)-2,3-Dihydroxy-3-methylpentanoate <=> (S)-3-Methyl-2-oxopentanoic acid + H2O (R05070, EC 4.2.1.9). Catalysed by dihydroxy-acid dehydratase: ilvD.
10. (S)-3-Methyl-2-oxopentanoic acid => L-Isoleucine. L-Isoleucine + 2-Oxoglutarate <=> (S)-3-Methyl-2-oxopentanoic acid + L-Glutamate (R02199, EC 2.6.1.42). Catalysed by branched-chain amino acid aminotransferase: LT972_00855, LT972_10875.

Reaction sequence 2
1. Pyruvate => (R)-2-Methylmalate. Acetyl-CoA + Pyruvate + H2O <=> (R)-2-Methylmalate + CoA (R07399, EC 2.3.3.21). Catalysed by (R)-citramalate synthase: LT972_11670.
2. (R)-2-Methylmalate => 2-Methylmaleate. (R)-2-Methylmalate <=> 2-Methylmaleate + H2O (R03896, EC 4.2.1.35). Catalysed by 3-isopropylmalate/(R)-2-methylmalate dehydratase large subunit: leuC (LT972_02510); 3-isopropylmalate/(R)-2-methylmalate dehydratase small subunit: leuD (LT972_02505).
3. 2-Methylmaleate => D-erythro-3-Methylmalate. 2-Methylmaleate + H2O <=> D-erythro-3-Methylmalate (R03898, EC 4.2.1.35). Catalysed by 3-isopropylmalate/(R)-2-methylmalate dehydratase large subunit: leuC; 3-isopropylmalate/(R)-2-methylmalate dehydratase small subunit: leuD.
4. D-erythro-3-Methylmalate => 2-Oxobutanoate. 2-Oxobutanoate + CO2 + NADH + H+ <=> D-erythro-3-Methylmalate + NAD+ (R00994, EC 1.1.1.85). Catalysed by 3-isopropylmalate dehydrogenase: LT972_02500.

Reaction sequence 3
1. 3-Methyl-2-oxobutanoic acid + Acetyl-CoA => alpha-Isopropylmalate. alpha-Isopropylmalate + CoA <=> Acetyl-CoA + 3-Methyl-2-oxobutanoic acid + H2O (R01213, EC 2.3.3.13). Catalysed by 2-isopropylmalate synthase: LT972_02535.
2. alpha-Isopropylmalate <=> (2R,3S)-3-Isopropylmalate. alpha-Isopropylmalate <=> 2-Isopropylmaleate + H2O (R03968, EC 4.2.1.33). Catalysed by 3-isopropylmalate/(R)-2-methylmalate dehydratase large subunit: leuC; 3-isopropylmalate/(R)-2-methylmalate dehydratase small subunit: leuD. Then: (2R,3S)-3-Isopropylmalate <=> 2-Isopropylmaleate + H2O (R04001, EC 4.2.1.33). Catalysed by 3-isopropylmalate/(R)-2-methylmalate dehydratase large subunit: leuC; 3-isopropylmalate/(R)-2-methylmalate dehydratase small subunit: leuD.
3. (2R,3S)-3-Isopropylmalate => 4-Methyl-2-oxopentanoate. (2R,3S)-3-Isopropylmalate + NAD+ <=> (2S)-2-Isopropyl-3-oxosuccinate + NADH + H+ (R04426, EC 1.1.1.85). Catalysed by 3-isopropylmalate dehydrogenase: LT972_02500. Then: 4-Methyl-2-oxopentanoate + CO2 <=> (2S)-2-Isopropyl-3-oxosuccinate (R01652). Non-enzymatic.

Further reactions
* L-Threonine => 2-Oxobutanoate. L-Threonine <=> 2-Oxobutanoate + Ammonia (R00996, EC 4.3.1.19). Catalysed by threonine dehydratase: ilvA (LT972_00975).
* L-Leucine <=> 4-Methyl-2-oxopentanoate. L-Leucine + 2-Oxoglutarate <=> 4-Methyl-2-oxopentanoate + L-Glutamate (R01090, EC 2.6.1.42). Catalysed by branched-chain amino acid aminotransferase: LT972_00855, LT972_10875.

Name of this pathway: Valine, leucine and isoleucine biosynthesis - Halobacterium litoreum
KEGG pathway hlu00290
Class: Metabolism > Amino acid metabolism

Modules complete in this genome
* Valine/isoleucine biosynthesis, pyruvate => valine / 2-oxobutanoate => isoleucine (M00019)
* Isoleucine biosynthesis, pyruvate => 2-oxobutanoate (M00535)
* Isoleucine biosynthesis, threonine => 2-oxobutanoate => isoleucine (M00570)
* Leucine biosynthesis, 2-oxoisovalerate => 2-oxoisocaproate (M00432)
